Organism: Gluconobacter morbifer G707. Proteins placed by automatic annotation (unreviewed entries).

Sub-pathway: isopentenyl diphosphate from 1-deoxy-D-xylulose 5-phosphate
Step 1 of 6: 1-deoxy-D-xylulose-5-phosphate reductoisomerase (EC 1.1.1.267). Genes: dxr (GMO_05260, G6XGB1)
  2-C-methyl-D-erythritol 4-phosphate + NADP(+) = 1-deoxy-D-xylulose 5-phosphate + NADPH + H(+) [RHEA:13717]
Step 3 of 6: 4-(cytidine 5'-diphospho)-2-C-methyl-D-erythritol kinase (EC 2.7.1.148). Genes: ispE (GMO_02680, G6XFK3)
  4-CDP-2-C-methyl-D-erythritol + ATP = 4-CDP-2-C-methyl-D-erythritol 2-phosphate + ADP + H(+) [RHEA:18437]
Step 4 of 6: 2-C-methyl-D-erythritol 2,4-cyclodiphosphate synthase (EC 4.6.1.12); 2-C-methyl-D-erythritol 4-phosphate cytidylyltransferase (EC 2.7.7.60). Genes: ispDF (GMO_03610, G6XFU6)
  4-CDP-2-C-methyl-D-erythritol 2-phosphate = 2-C-methyl-D-erythritol 2,4-cyclic diphosphate + CMP [RHEA:23864]
  2-C-methyl-D-erythritol 4-phosphate + CTP + H(+) = 4-CDP-2-C-methyl-D-erythritol + diphosphate [RHEA:13429]
Step 5 of 6: (E)-4-hydroxy-3-methylbut-2-enyl-diphosphate synthase (flavodoxin) (EC 1.17.7.3). Genes: ispG (GMO_12900, G6XI80)
  (2E)-4-hydroxy-3-methylbut-2-enyl diphosphate + oxidized [flavodoxin] + H2O + 2 H(+) = 2-C-methyl-D-erythritol 2,4-cyclic diphosphate + reduced [flavodoxin] [RHEA:43604]
Step 6 of 6: 4-hydroxy-3-methylbut-2-enyl diphosphate reductase (EC 1.17.7.4). Genes: ispH (GMO_14410, G6XIN1)
  isopentenyl diphosphate + 2 oxidized [2Fe-2S]-[ferredoxin] + H2O = (2E)-4-hydroxy-3-methylbut-2-enyl diphosphate + 2 reduced [2Fe-2S]-[ferredoxin] + 2 H(+) [RHEA:24488]
  dimethylallyl diphosphate + 2 oxidized [2Fe-2S]-[ferredoxin] + H2O = (2E)-4-hydroxy-3-methylbut-2-enyl diphosphate + 2 reduced [2Fe-2S]-[ferredoxin] + 2 H(+) [RHEA:24825]

Pathway: isopentenyl diphosphate biosynthesis via DXP pathway (isoprenoid biosynthesis) in Gluconobacter morbifer G707.
